ABC transporters in Tetrapisispora phaffii
Subsystem of Tetrapisispora_phaffii (Yeast-Species-GEMs, models), a genome-scale metabolic model of Tetrapisispora phaffii. It holds 10 reactions and 2 genes.

- ATP [cytoplasm] + H2O [cytoplasm] + lauroyl-CoA [cytoplasm] → ADP [cytoplasm] + H+ [cytoplasm] + lauroyl-CoA [peroxisome] + phosphate [cytoplasm]. fatty acyl-CoA transport via ABC system (C12:0), encoded by PXA2 [G8BPD5_TETPH] and PXA1 [G8BSD7_TETPH].
- ATP [cytoplasm] + H2O [cytoplasm] + myristoyl-CoA [cytoplasm] → ADP [cytoplasm] + H+ [cytoplasm] + myristoyl-CoA [peroxisome] + phosphate [cytoplasm]. fatty acyl-CoA transport via ABC system (C14:0), encoded by PXA2 [G8BPD5_TETPH] and PXA1 [G8BSD7_TETPH].
- ATP [cytoplasm] + H2O [cytoplasm] + palmitoyl-CoA [cytoplasm] → ADP [cytoplasm] + H+ [cytoplasm] + palmitoyl-CoA [peroxisome] + phosphate [cytoplasm]. fatty acyl-CoA transport via ABC system (C16:0), encoded by PXA2 [G8BPD5_TETPH] and PXA1 [G8BSD7_TETPH].
- ATP [cytoplasm] + H2O [cytoplasm] + palmitoleoyl-CoA(4-) [cytoplasm] → ADP [cytoplasm] + H+ [cytoplasm] + phosphate [cytoplasm] + palmitoleoyl-CoA(4-) [peroxisome]. fatty acyl-CoA transport via ABC system (C16:1), encoded by PXA2 [G8BPD5_TETPH] and PXA1 [G8BSD7_TETPH].
- ATP [cytoplasm] + H2O [cytoplasm] + stearoyl-CoA [cytoplasm] → ADP [cytoplasm] + H+ [cytoplasm] + phosphate [cytoplasm] + stearoyl-CoA [peroxisome]. fatty acyl-CoA transport via ABC system (C18:0), encoded by PXA2 [G8BPD5_TETPH] and PXA1 [G8BSD7_TETPH].
- ATP [cytoplasm] + H2O [cytoplasm] + oleoyl-CoA [cytoplasm] → ADP [cytoplasm] + H+ [cytoplasm] + oleoyl-CoA [peroxisome] + phosphate [cytoplasm]. fatty acyl-CoA transport via ABC system (C18:1), encoded by PXA2 [G8BPD5_TETPH] and PXA1 [G8BSD7_TETPH].
- ATP [cytoplasm] + H2O [cytoplasm] + icosanoyl-CoA [cytoplasm] → ADP [cytoplasm] + H+ [cytoplasm] + phosphate [cytoplasm] + icosanoyl-CoA [peroxisome]. fatty acyl-CoA transport via ABC system (C20:0), encoded by PXA2 [G8BPD5_TETPH] and PXA1 [G8BSD7_TETPH].
- ATP [cytoplasm] + H2O [cytoplasm] + docosanoyl-CoA [cytoplasm] → ADP [cytoplasm] + H+ [cytoplasm] + phosphate [cytoplasm] + docosanoyl-CoA [peroxisome]. fatty acyl-CoA transport via ABC system (C22:0), encoded by PXA2 [G8BPD5_TETPH] and PXA1 [G8BSD7_TETPH].
- ATP [cytoplasm] + H2O [cytoplasm] + tetracosanoyl-CoA [cytoplasm] → ADP [cytoplasm] + H+ [cytoplasm] + phosphate [cytoplasm] + tetracosanoyl-CoA [peroxisome]. fatty acyl-CoA transport via ABC system (C24:0), encoded by PXA2 [G8BPD5_TETPH] and PXA1 [G8BSD7_TETPH].
- ATP [cytoplasm] + H2O [cytoplasm] + hexacosanoyl-CoA [cytoplasm] → ADP [cytoplasm] + H+ [cytoplasm] + hexacosanoyl-CoA [peroxisome] + phosphate [cytoplasm]. fatty acyl-CoA transport via ABC system (C26:0), encoded by PXA2 [G8BPD5_TETPH] and PXA1 [G8BSD7_TETPH].